One subsystem of EMBL GEMs Desulfotomaculum alkaliphilum DSM 12257, a genome-scale metabolic model of Desulfotomaculum alkaliphilum DSM 12257: 57 reactions and 1 gene.
The model file names no subsystems; reactions are grouped by the subsystem or pathway that their identifiers have in BiGG, VMH, KEGG or MetaCyc, so a group may be only a fragment of its pathway.

1. LalaDgluMdap (tripeptide) transport via diffusion (extracellular to periplasm)
   L-alanine-D-glutamate-meso-2,6-diaminoheptanedioate [extracellular space] ⇌ L-alanine-D-glutamate-meso-2,6-diaminoheptanedioate [periplasm]

2. 4-hydroxy-benzyl alcohol transport via diffusion (extracellular to periplasm)
   4-Hydroxy-benzyl alcohol [extracellular space] ⇌ 4-Hydroxy-benzyl alcohol [periplasm]
   Genes: WP_031515402.1

3. LalaDgluMdapDala (pentapeptide) transport via diffusion (extracellular to periplasm)
   L-alanine-D-glutamate-meso-2,6-diaminoheptanedioate-D-alanine [extracellular space] ⇌ L-alanine-D-glutamate-meso-2,6-diaminoheptanedioate-D-alanine [periplasm]

4. Acetate transport via diffusion (extracellular to periplasm)
   Acetate [extracellular space] ⇌ Acetate [periplasm]
   Genes: WP_031515402.1

5. GlcNAc-anhMurNAc transport via diffusion (extracellular to periplasm)
   N-Acetyl-D-glucosamine(anhydrous)N-Acetylmuramic acid [extracellular space] ⇌ N-Acetyl-D-glucosamine(anhydrous)N-Acetylmuramic acid [periplasm]

6. L-arginine transport via diffusion (extracellular to periplasm)
   L-Arginine [extracellular space] ⇌ L-Arginine [periplasm]

7. Arsenite transport via diffusion (extracellular to periplasm)
   Arsenite [extracellular space] ⇌ Arsenite [periplasm]

8. Butyrate transport via diffusion (extracellular to periplasm)
   Butyrate (n-C4:0) [extracellular space] ⇌ Butyrate (n-C4:0) [periplasm]
   Genes: WP_031515402.1

9. Calcium (Ca+2) transport via diffusion (extracellular to periplasm), EC 3.6.3.8
   Calcium [extracellular space] ⇌ Calcium [periplasm]
   Genes: WP_031515402.1

10. Cadmium (Cd+2) transport via diffusion (extracellular to periplasm)
   Cadmium [extracellular space] ⇌ Cadmium [periplasm]
   Genes: WP_031515402.1

11. Chloride (Cl-1) transport via diffusion (extracellular to periplasm)
   Chloride [extracellular space] ⇌ Chloride [periplasm]
   Genes: WP_031515402.1

12. CO2 transport via diffusion (extracellular to periplasm)
   CO2 [extracellular space] ⇌ CO2 [periplasm]
   Genes: WP_031515402.1

13. Cobalt (Co+2) transport via diffusion (extracellular to periplasm)
   Co2+ [extracellular space] ⇌ Co2+ [periplasm]
   Genes: WP_031515402.1

14. Copper (Cu+2) transport via diffusion (extracellular to periplasm)
   Cu2+ [extracellular space] ⇌ Cu2+ [periplasm]
   Genes: WP_031515402.1

15. Decanoate transport via diffusion (extracellular to periplasm)
   Decanoate (n-C10:0) [extracellular space] ⇌ Decanoate (n-C10:0) [periplasm]

16. D-lactate transport via diffusion (extracellular to periplasm)
   D-Lactate [extracellular space] ⇌ D-Lactate [periplasm]

17. Ethanol transport via diffusion (extracellular to periplasm)
   Ethanol [extracellular space] ⇌ Ethanol [periplasm]
   Genes: WP_031515402.1

18. Iron (II) transport via diffusion (extracellular to periplasm)
   Fe2+ [extracellular space] ⇌ Fe2+ [periplasm]
   Genes: WP_031515402.1

19. Iron (III) transport via diffusion (extracellular to periplasm)
   Fe3+ [extracellular space] ⇌ Fe3+ [periplasm]
   Genes: WP_031515402.1

20. Formate transport via diffusion (extracellular to periplasm)
   Formate [extracellular space] ⇌ Formate [periplasm]
   Genes: WP_031515402.1

21. Glycero-3-phosphoethanolamine transport via diffusion (extracellular to periplasm)
   Sn-Glycero-3-phosphoethanolamine [extracellular space] ⇌ Sn-Glycero-3-phosphoethanolamine [periplasm]

22. Glycerophoglycerol transport via diffusion (extracellular to periplasm)
   Glycerophosphoglycerol [extracellular space] ⇌ Glycerophosphoglycerol [periplasm]

23. D-galacturonate transport via diffusion (extracellular to periplasm)
   D-Galacturonate [extracellular space] ⇌ D-Galacturonate [periplasm]
   Genes: WP_031515402.1

24. D-glucuronat transport via diffusion (extracellular to periplasm)
   D-Glucuronate [extracellular space] ⇌ D-Glucuronate [periplasm]
   Genes: WP_031515402.1

25. Glycerol transport via diffusion (extracellular to periplasm)
   Glycerol [extracellular space] ⇌ Glycerol [periplasm]
   Genes: WP_031515402.1

26. H2O transport via diffusion (extracellular to periplasm)
   H2O [extracellular space] ⇌ H2O [periplasm]
   Genes: WP_031515402.1 (can also be spontaneous)

27. H2s transport via diffusion (extracellular to periplasm)
   Hydrogen sulfide [extracellular space] ⇌ Hydrogen sulfide [periplasm]

28. Hydrogen transport via diffusion (extracellular to periplasm)
   H2 [extracellular space] ⇌ H2 [periplasm]
   Genes: WP_031515402.1

29. Mercury (Hg+2) transport via diffusion (extracellular to periplasm)
   Hg2+ [extracellular space] ⇌ Hg2+ [periplasm]

30. L-histidine transport via diffusion (extracellular to periplasm)
   L-Histidine [extracellular space] ⇌ L-Histidine [periplasm]

31. Proton transport via diffusion (extracellular to periplasm)
   H+ [extracellular space] ⇌ H+ [periplasm]
   Genes: WP_031515402.1

32. Hypoxanthine transport via diffusion (extracellular to periplasm)
   Hypoxanthine [extracellular space] ⇌ Hypoxanthine [periplasm]
   Genes: WP_031515402.1

33. L-isoleucine transport via diffusion (extracellular to periplasm)
   L-Isoleucine [extracellular space] ⇌ L-Isoleucine [periplasm]
   Genes: WP_031515402.1

34. Potassium transport via diffusion (extracellular to periplasm)
   Potassium [extracellular space] ⇌ Potassium [periplasm]
   Genes: WP_031515402.1

35. L-leucine transport via diffusion (extracellular to periplasm)
   L-Leucine [extracellular space] ⇌ L-Leucine [periplasm]
   Genes: WP_031515402.1

36. L-lactate transport via diffusion (extracellular to periplasm)
   L-Lactate [extracellular space] ⇌ L-Lactate [periplasm]

37. L-lysine transport via diffusion (extracellular to periplasm)
   L-Lysine [extracellular space] ⇌ L-Lysine [periplasm]
   Genes: WP_031515402.1

38. Methanol transport via diffusion (extracellular to periplasm)
   Methanol [extracellular space] ⇌ Methanol [periplasm]
   Genes: WP_031515402.1

39. Magnesium (Mg+2) transport via diffusion (extracellular to periplasm)
   Magnesium [extracellular space] ⇌ Magnesium [periplasm]
   Genes: WP_031515402.1

40. Manganese (Mn+2) transport via diffusion (extracellular to periplasm)
   Mn2+ [extracellular space] ⇌ Mn2+ [periplasm]
   Genes: WP_031515402.1

41. Molybdate transport via diffusion (extracellular to periplasm)
   Molybdate [extracellular space] ⇌ Molybdate [periplasm]
   Genes: WP_031515402.1

42. Nitrious oxide transport via diffusion (extracellular to periplasm)
   Nitrous oxide [extracellular space] ⇌ Nitrous oxide [periplasm]

43. Sodium transport via diffusion (extracellular to periplasm)
   Sodium [extracellular space] ⇌ Sodium [periplasm]
   Genes: WP_031515402.1

44. Ammonia transport via diffusion (extracellular to periplasm)
   Ammonium [extracellular space] ⇌ Ammonium [periplasm]
   Genes: WP_031515402.1 (can also be spontaneous)

45. Nickel transport via diffusion (extracellular to periplasm)
   Nickel [extracellular space] ⇌ Nickel [periplasm]
   Genes: WP_031515402.1

46. Nitrite transport via diffusion (extracellular to periplasm)
   Nitrite [extracellular space] ⇌ Nitrite [periplasm]
   Genes: WP_031515402.1

47. Nitrate transport via diffusion (extracellular to periplasm)
   Nitrate [extracellular space] ⇌ Nitrate [periplasm]
   Genes: WP_031515402.1

48. Octanoate transport via diffusion (extracellular to periplasm)
   Octanoate (n-C8:0) [extracellular space] ⇌ Octanoate (n-C8:0) [periplasm]

49. Phosphate transport via diffusion (extracellular to periplasm)
   Phosphate [extracellular space] ⇌ Phosphate [periplasm]
   Genes: WP_031515402.1

50. Propionate transport via diffusion
   Propionate (n-C3:0) [extracellular space] ⇌ Propionate (n-C3:0) [periplasm]
   Genes: WP_031515402.1

51. Pyruvate transport via diffusion (extracellular to periplasm)
   Pyruvate [extracellular space] ⇌ Pyruvate [periplasm]
   Genes: WP_031515402.1

52. Ribose transport via diffusion (extracellular to periplasm)
   D-Ribose [extracellular space] ⇌ D-Ribose [periplasm]

53. Sulfite transport via diffusion (extracellular to periplasm)
   Sulfite [extracellular space] ⇌ Sulfite [periplasm]
   Genes: WP_031515402.1

54. Sulfate transport via diffusion (extracellular to periplasm)
   Sulfate [extracellular space] ⇌ Sulfate [periplasm]
   Genes: WP_031515402.1

55. Thiosulfate transport via diffusion (extracellular to periplasm)
   Thiosulfate [extracellular space] ⇌ Thiosulfate [periplasm]
   Genes: WP_031515402.1

56. L-valine transport via diffusion (extracellular to periplasm)
   L-Valine [extracellular space] ⇌ L-Valine [periplasm]
   Genes: WP_031515402.1

57. Zinc (Zn+2) transport via diffusion (extracellular to periplasm)
   Zinc [extracellular space] ⇌ Zinc [periplasm]
   Genes: WP_031515402.1

Subsystem: Transport, Outer Membrane Porin